One subsystem of EMBL GEMs Wohlfahrtiimonas chitiniclastica BM Y, a genome-scale metabolic model of Wohlfahrtiimonas chitiniclastica BM Y: 9 reactions and 4 genes.
The model file names no subsystems; reactions are grouped by the subsystem or pathway that their identifiers have in BiGG, VMH, KEGG or MetaCyc, so a group may be only a fragment of its pathway.

reaction | equation | compartment | EC | gene rule | PMID
Alanine glyoxylate aminotransferase  irreversible | L-Alanine + Glyoxylate ⇌ Glycine + Pyruvate | cytosol | 2.6.1.44 | - | -
Glycine hydroxymethyltransferase, reversible | L-Serine + 5,6,7,8-Tetrahydrofolate ⇌ Glycine + H2O + 5,10-Methylenetetrahydrofolate | cytosol | 2.1.2.1 | glyA | -
Glycine C-acetyltransferase | Acetyl-CoA + Glycine ⇌ L-2-Amino-3-oxobutanoate + CoA | cytosol | 2.3.1.37 | - | -
D-serine dehydrogenase | NADP+ + D-Serine ⇌ 2-Aminomalonate semialdehyde + H+ + NADPH | cytosol | - | WP_063455372.1 | -
L-serine dehydrogenase | NADP+ + L-Serine ⇌ 2-Aminomalonate semialdehyde + H+ + NADPH | cytosol | 1.1.1.276 | B9T10_RS01500 or WP_063455372.1 | -
Glycerate kinase | ATP + (R)-Glycerate → D-Glycerate 2-phosphate + ADP + H+ | cytosol | 2.7.1.31 | - | -
Phosphoglycerate dehydrogenase | 3-Phospho-D-glycerate + NAD+ → 3-Phosphohydroxypyruvate + H+ + NADH | cytosol | 1.1.1.95 | WP_008316721.1 | -
Phosphoserine transaminase | 3-Phosphohydroxypyruvate + L-Glutamate → 2-Oxoglutarate + O-Phospho-L-serine | cytosol | 2.6.1.52 | - | -
Sarcosine oxidase | H2O + O2 + Sarcosine → Formaldehyde + Glycine + Hydrogen peroxide | cytosol | 1.5.3.1 | - | -

Subsystem: Glycine and Serine Metabolism